Chromatin organisation > nucleosome remodeling > SWR1 chromatin remodeling complex > component SWC6
Trochodendron aralioides, MapMan bin assignment (PLAZA 5.0)

Identifier: 12.4.4.3
Parent bin: Chromatin organisation > nucleosome remodeling > SWR1 chromatin remodeling complex

Genes assigned to this bin (1):
- TAR633G1157
